# Paraburkholderia sp. D15

Carbohydrate-active enzymes of this genome, by CAZy family (locus or protein name [GenBank protein]).
Taxonomy ID: 2880218
Lineage: cellular organisms; Bacteria; Pseudomonadati; Pseudomonadota; Betaproteobacteria; Burkholderiales; Burkholderiaceae; Paraburkholderia; unclassified Paraburkholderia
Glycoside Hydrolases (GH) in 45 proteins; GlycosylTransferases (GT) in 79 proteins; Carbohydrate Esterases (CE) in 5 proteins; Carbohydrate-Binding Modules (CBM) in 12 proteins

GH1
  LFL96_22570 [WGS53829.1]
GH3
  LFL96_22705 [WGS53854.1]
  LFL96_22710 [WGS53855.1]
  LFL96_14150 (NagZ) [WGS48908.1]
GH8
  LFL96_22135 (BcsZ) [WGS53748.1]
GH13
  LFL96_26420 (TreY) [WGS54547.1]
  LFL96_26395 (TreS) [WGS54542.1]
GH15
  LFL96_05235 [WGS50910.1]
  LFL96_09765 [WGS48098.1]
GH18
  LFL96_19965 [WGS53354.1]
GH19
  LFL96_21305 [WGS53598.1]
  LFL96_31230 [WGS52659.1]
GH23
  LFL96_26720 [WGS54606.1]
  LFL96_15230 [WGS49109.1]
  LFL96_18525 [WGS49716.1]
  LFL96_18395 [WGS49692.1]
GH23+CBM50+CBM50
  LFL96_13985 [WGS48879.1]
GH27+CBM51
  LFL96_23010 [WGS53911.1]
GH37
  LFL96_33535 (TreA) [WGS53095.1]
GH42
  LFL96_30815 [WGS52578.1]
GH73
  LFL96_18760 (FlgJ) [WGS49762.1]
GH77
  LFL96_26415 (MalQ) [WGS54546.1]
GH78
  LFL96_03715 [WGS50629.1]
GH102
  LFL96_17330 [WGS49496.1]
GH103
  LFL96_14655 (MltB) [WGS49003.1]
GH108
  LFL96_08640 [WGS51549.1]
  LFL96_04995 [WGS50863.1]
GH133
  LFL96_27925 [WGS52037.1]
GH166+CE21
  LFL96_33070 [WGS53004.1]
GH176
  LFL96_32920 [WGS52974.1]
GHnc
  LFL96_22955 [WGS53902.1]
  LFL96_27930 [WGS52038.1]
  LFL96_34750 [WGS55113.1]
  LFL96_23960 [WGS54092.1]
  LFL96_24525 [WGS54196.1]
  LFL96_34760 [WGS55115.1]
  LFL96_19435 [WGS49893.1]
  LFL96_10125 (MltG) [WGS51805.1]
GHnc+GH13
  LFL96_26390 [WGS54541.1]
GT1
  LFL96_30140 [WGS52455.1]
GT2
  LFL96_08475 [WGS51519.1]
  LFL96_28565 [WGS52157.1]
  LFL96_30150 [WGS52456.1]
  LFL96_14975 [WGS51849.1]
  LFL96_32490 [WGS52894.1]
  LFL96_35275 [WGS55201.1]
  LFL96_27595 [WGS51974.1]
  LFL96_35305 [WGS55206.1]
  LFL96_24295 [WGS54152.1]
  LFL96_27840 [WGS52022.1]
  LFL96_22125 (BcsA) [WGS53746.1]
  LFL96_05315 [WGS50925.1]
  LFL96_03660 [WGS50619.1]
  LFL96_05330 [WGS50928.1]
  LFL96_10790 [WGS48292.1]
  LFL96_18630 [WGS49737.1]
  LFL96_03745 [WGS50635.1]
  LFL96_05335 [WGS50929.1]
  LFL96_10020 [WGS48148.1]
GT4
  LFL96_35295 [WGS55283.1]
  LFL96_03365 [WGS51735.1]
  LFL96_33045 (PelF) [WGS52999.1]
  LFL96_08015 [WGS51432.1]
  LFL96_35450 [WGS55231.1]
  LFL96_32480 [WGS52892.1]
  LFL96_35265 [WGS55199.1]
  LFL96_32500 [WGS52896.1]
  LFL96_14030 [WGS48887.1]
  LFL96_03680 [WGS50622.1]
  LFL96_10000 [WGS48144.1]
  LFL96_10005 [WGS48145.1]
  LFL96_03430 [WGS50573.1]
  LFL96_03740 [WGS50634.1]
  LFL96_05630 [WGS50984.1]
  LFL96_03425 [WGS50572.1]
  LFL96_03475 [WGS50582.1]
  LFL96_10075 [WGS48159.1]
  LFL96_18935 [WGS49797.1]
  LFL96_03450 [WGS50577.1]
GT4+GT4
  LFL96_09970 [WGS48139.1]
GT5
  LFL96_33875 (GlgA) [WGS53157.1]
  LFL96_07225 (GlgA) [WGS51286.1]
GT9
  LFL96_35270 [WGS55200.1]
  LFL96_35285 (WaaF) [WGS55203.1]
  LFL96_16125 (WaaF) [WGS49273.1]
  LFL96_03760 (WaaC) [WGS50638.1]
  LFL96_04500 (WaaC) [WGS50773.1]
GT19
  LFL96_11565 (LpxB) [WGS48434.1]
GT20
  LFL96_04715 (OtsA) [WGS50814.1]
  LFL96_14040 (OtsA) [WGS48889.1]
  LFL96_10085 (OtsA) [WGS48161.1]
GT21
  LFL96_08705 (HpnI) [WGS51561.1]
  LFL96_08680 (HpnI) [WGS51784.1]
GT26
  LFL96_23335 [WGS53974.1]
GT28
  LFL96_17200 (MurG) [WGS49476.1]
GT30
  LFL96_03770 (WaaA) [WGS50640.1]
GT35
  LFL96_23045 [WGS53918.1]
GT41
  LFL96_19005 [WGS49811.1]
  LFL96_15685 [WGS49192.1]
GT51
  LFL96_08260 [WGS51479.1]
  LFL96_16845 (MtgA) [WGS49408.1]
  LFL96_09775 [WGS48100.1]
  LFL96_17900 [WGS49604.1]
GT83
  LFL96_10775 [WGS48289.1]
GT104
  LFL96_14125 (EarP) [WGS48903.1]
GT119
  LFL96_00480 (RodA) [WGS50024.1]
  LFL96_17205 (FtsW) [WGS49477.1]
GT121
  LFL96_32475 [WGS52891.1]
GTnc
  LFL96_07010 [WGS51246.1]
  LFL96_36555 [WGS54994.1]
  LFL96_31020 [WGS52618.1]
  LFL96_35210 [WGS55281.1]
  LFL96_34390 [WGS53255.1]
  LFL96_32520 [WGS52900.1]
  LFL96_08565 [WGS51535.1]
  LFL96_23340 [WGS53975.1]
  LFL96_03465 (fragment) [WGS50580.1]
  LFL96_10015 [WGS48147.1]
CE4
  LFL96_23105 [WGS53929.1]
  LFL96_08095 (PuuE) [WGS51446.1]
CE9
  LFL96_01940 (NagA) [WGS50296.1]
CE11
  LFL96_17165 (LpxC) [WGS49469.1]
CBM48+GH13
  LFL96_26405 (GlgX) [WGS54544.1]
  LFL96_26400 (GlgB) [WGS54543.1]
  LFL96_26410 (TreZ) [WGS54545.1]
  LFL96_34000 (GlgX) [WGS53179.1]
CBM50
  LFL96_23060 [WGS53920.1]
  LFL96_20470 [WGS54723.1]
  LFL96_04425 [WGS50759.1]
  LFL96_13835 [WGS48852.1]
  LFL96_10570 [WGS48250.1]
CBM66+GH5
  LFL96_33760 [WGS53136.1]